# Cell wall organisation > sporopollenin > biosynthesis > transcriptional regulator (MS1)

Organism: Marchantia polymorpha
Source: MapMan bin assignment (PLAZA 5.0)

Genes assigned to this bin (1):
- Mapoly0039s0094

Identifier: 21.8.1.1
Parent bin: Cell wall organisation > sporopollenin > biosynthesis
